One subsystem of EMBL GEMs Chlorobium luteolum DSM 273, a genome-scale metabolic model of Chlorobium luteolum DSM 273: 13 reactions and 12 genes.
The model file names no subsystems; reactions are grouped by the subsystem or pathway that their identifiers have in BiGG, VMH, KEGG or MetaCyc, so a group may be only a fragment of its pathway.

1. Aspartate kinase, EC 2.7.2.4
   L-Aspartate + ATP ⇌ 4-Phospho-L-aspartate + ADP  (cytosol)
   Genes: WP_011358695.1 or WP_011358772.1

2. Aspartate-semialdehyde dehydrogenase, EC 1.2.1.11
   L-Aspartate 4-semialdehyde + NADP+ + Phosphate ⇌ 4-Phospho-L-aspartate + H+ + NADPH  (cytosol)
   Genes: WP_011357040.1

3. L-allo-threonine dehydrogenase, EC 1.1.1.381
   L-Allo-threonine + NADP+ ⇌ L-2-Amino-3-oxobutanoate + H+ + NADPH  (cytosol)
   Genes: WP_011358041.1

4. Homoserine dehydrogenase (NADPH), EC 1.1.1.3
   L-Homoserine + NADP+ ⇌ L-Aspartate 4-semialdehyde + H+ + NADPH  (cytosol)
   Genes: WP_011358695.1

5. Dihydrodipicolinate synthase
   L-Aspartate 4-semialdehyde + Pyruvate → 2,3-Dihydrodipicolinate + H+ + 2 H2O  (cytosol)
   Genes: WP_011358339.1

6. Dihydrodipicolinate reductase (NADPH), EC 1.3.1.26
   2,3-Dihydrodipicolinate + H+ + NADPH → NADP+ + 2,3,4,5-Tetrahydrodipicolinate  (cytosol)
   Genes: WP_011357087.1

7. Tetrahydrodipicolinate succinylase, EC 2.3.1.117
   H2O + Succinyl-CoA + 2,3,4,5-Tetrahydrodipicolinate → CoA + N-Succinyl-2-L-amino-6-oxoheptanedioate  (cytosol)
   Genes: WP_011356781.1

8. Succinyldiaminopimelate transaminase, EC 2.6.1.17
   2-Oxoglutarate + N-Succinyl-LL-2,6-diaminoheptanedioate ⇌ L-Glutamate + N-Succinyl-2-L-amino-6-oxoheptanedioate  (cytosol)
   Genes: WP_011358084.1 or WP_011358309.1

9. Homoserine kinase, EC 2.7.1.39
   ATP + L-Homoserine → ADP + H+ + O-Phospho-L-homoserine  (cytosol)

10. Threonine synthase, EC 4.2.3.1
   H2O + O-Phospho-L-homoserine → Phosphate + L-Threonine  (cytosol)
   Genes: WP_011358699.1

11. Succinyl-diaminopimelate desuccinylase, EC 3.5.1.18
   H2O + N-Succinyl-LL-2,6-diaminoheptanedioate → LL-2,6-Diaminoheptanedioate + Succinate  (cytosol)

12. Diaminopimelate epimerase, EC 5.1.1.7
   LL-2,6-Diaminoheptanedioate ⇌ Meso-2,6-Diaminoheptanedioate  (cytosol)
   Genes: WP_011358689.1

13. Diaminopimelate decarboxylase, EC 4.1.1.20
   Meso-2,6-Diaminoheptanedioate + H+ → CO2 + L-Lysine  (cytosol)
   Genes: WP_011358079.1

Genes: WP_011357040.1, WP_011358695.1, WP_011358772.1, WP_011358041.1, WP_011358079.1, WP_011358689.1, WP_011357087.1, WP_011358339.1, WP_011358084.1, WP_011358309.1, WP_011356781.1, WP_011358699.1

Subsystem: Threonine and Lysine Metabolism